Pentose phosphate pathway in Agelaius phoeniceus

Class: Carbohydrate degradation. Proteins placed by automatic annotation (unreviewed entries).

Sub-pathway: D-glyceraldehyde 3-phosphate and beta-D-fructose 6-phosphate from D-ribose 5-phosphate and D-xylulose 5-phosphate (non-oxidative stage)
Step 2 of 3: transaldolase (EC 2.2.1.2). Genes: Taldo1 (AGEPHO_R08443, A0A7K7KC42)
  D-sedoheptulose 7-phosphate + D-glyceraldehyde 3-phosphate = D-erythrose 4-phosphate + beta-D-fructose 6-phosphate [RHEA:17053]

Sub-pathway: D-ribulose 5-phosphate from D-glucose 6-phosphate (oxidative stage)
Step 3 of 3: phosphogluconate dehydrogenase (NADP(+)-dependent, decarboxylating) (EC 1.1.1.44). Genes: Pgd (AGEPHO_R12152, A0A7K7KB48)
  6-phospho-D-gluconate + NADP(+) = D-ribulose 5-phosphate + CO2 + NADPH [RHEA:10116]

Not placed at a step:
Other members. Genes: Rpia (AGEPHO_R02450, A0A7K7JSW1), H6pd (AGEPHO_R12147, A0A7K7KB37)
